Organism: Eucalyptus grandis
Source: MapMan bin assignment (PLAZA 5.0)

Genes assigned to this bin (2):
- LOC104433993 (beta-1,6-galactosyltransferase GALT29A)
- LOC104433994 (beta-1,6-galactosyltransferase GALT29A)

MapMan bin: Cell wall organisation > hemicellulose > arabinogalactan > biosynthesis > beta-1,6-galactosyltransferase
Identifier: 21.2.5.1.2
Parent bin: Cell wall organisation > hemicellulose > arabinogalactan > biosynthesis
